Pathway: Ribosome - Aquisalimonas sp. 2447
KEGG pathway nax03010
Organism: Aquisalimonas sp. 2447 (Prokaryotes > Bacteria > other Gammaproteobacteria > Aquisalimonas)
Genes are placed on KEGG's reference pathway by orthology. The organism may not use every step.
Class: Genetic Information Processing > Translation

Genes:
* rpsA (HC341_05020): 30S ribosomal protein S1 [K02945]
* rpsB (HC341_10505): 30S ribosomal protein S2 [K02967]
* rpsC (HC341_15050): 30S ribosomal protein S3 [K02982]
* rpsD (HC341_14960): 30S ribosomal protein S4 [K02986]
* rpsE (HC341_14995): 30S ribosomal protein S5 [K02988]
* rpsF (HC341_12835): 30S ribosomal protein S6 [K02990]
* rpsG (HC341_15100): 30S ribosomal protein S7 [K02992]
* rpsH (HC341_15010): 30S ribosomal protein S8 [K02994]
* rpsI (HC341_16455): 30S ribosomal protein S9 [K02996]
* rpsJ (HC341_15085): 30S ribosomal protein S10 [K02946]
* rpsK (HC341_14965): 30S ribosomal protein S11 [K02948]
* rpsL (HC341_15105): 30S ribosomal protein S12 [K02950]
* rpsM (HC341_14970): 30S ribosomal protein S13 [K02952]
* rpsN (HC341_15015): 30S ribosomal protein S14 [K02954]
* rpsO (HC341_04695): 30S ribosomal protein S15 [K02956]
* rpsP (HC341_03595): 30S ribosomal protein S16 [K02959]
* rpsQ (HC341_15035): 30S ribosomal protein S17 [K02961]
* rpsR (HC341_12825): 30S ribosomal protein S18 [K02963]
* rpsS (HC341_15060): 30S ribosomal protein S19 [K02965]
* rpsT (HC341_14205): 30S ribosomal protein S20 [K02968]
* rpsU (HC341_17835): 30S ribosomal protein S21 [K02970]
* rplA (HC341_15130): 50S ribosomal protein L1 [K02863]
* rplB (HC341_15065): 50S ribosomal protein L2 [K02886]
* rplC (HC341_15080): 50S ribosomal protein L3 [K02906]
* rplD (HC341_15075): 50S ribosomal protein L4 [K02926]
* rplE (HC341_15020): 50S ribosomal protein L5 [K02931]
* rplF (HC341_15005): 50S ribosomal protein L6 [K02933]
* rplL (HC341_15120): 50S ribosomal protein L7/L12 [K02935]
* rplI (HC341_12815): 50S ribosomal protein L9 [K02939]
* rplJ (HC341_15125): 50S ribosomal protein L10 [K02864]
* rplK (HC341_15135): 50S ribosomal protein L11 [K02867]
* rplM (HC341_16460): 50S ribosomal protein L13 [K02871]
* rplN (HC341_15030): 50S ribosomal protein L14 [K02874]
* rplO (HC341_14985): 50S ribosomal protein L15 [K02876]
* rplP (HC341_15045): 50S ribosomal protein L16 [K02878]
* rplQ (HC341_14950): 50S ribosomal protein L17 [K02879]
* rplR (HC341_15000): 50S ribosomal protein L18 [K02881]
* rplS (HC341_03610): 50S ribosomal protein L19 [K02884]
* rplT (HC341_13475): 50S ribosomal protein L20 [K02887]
* rplU (HC341_14225): 50S ribosomal protein L21 [K02888]
* rplV (HC341_15055): 50S ribosomal protein L22 [K02890]
* rplW (HC341_15070): 50S ribosomal protein L23 [K02892]
* rplX (HC341_15025): 50S ribosomal protein L24 [K02895]
* HC341_15200: 50S ribosomal protein L25/general stress protein Ctc [K02897]
* rpmA (HC341_14220): 50S ribosomal protein L27 [K02899]
* rpmB (HC341_17545): 50S ribosomal protein L28 [K02902]
* rpmC (HC341_15040): 50S ribosomal protein L29 [K02904]
* rpmD (HC341_14990): 50S ribosomal protein L30 [K02907]
* HC341_01070: type B 50S ribosomal protein L31 [K02909]
* rpmF (HC341_09985): 50S ribosomal protein L32 [K02911]
* rpmG (HC341_17540): 50S ribosomal protein L33 [K02913]
* rpmH (HC341_18720): 50S ribosomal protein L34 [K02914]
* rpmI (HC341_13480): 50S ribosomal protein L35 [K02916]
* rpmJ (HC341_14975): 50S ribosomal protein L36 [K02919]
* HC341_01755: 16S ribosomal RNA [K01977]
* HC341_01770: 23S ribosomal RNA [K01980]
* rrf (HC341_01775): 5S ribosomal RNA [K01985]
